One subsystem of EMBL GEMs Corynebacterium ciconiae DSM 44920, a genome-scale metabolic model of Corynebacterium ciconiae DSM 44920: 4 reactions and 2 genes.
The model file names no subsystems; reactions are grouped by the subsystem or pathway that their identifiers have in BiGG, VMH, KEGG or MetaCyc, so a group may be only a fragment of its pathway.

- Alpha-D-Galactose 1-phosphate + H+ + UTP <-> Diphosphate + UDPgalactose in the cytosol. Galactose 1 phosphate uridylyltransferase (EC 2.7.7.64), encoded by WP_018020364.1 or WP_026161346.1.
- H2O + Raffinose -> D-Galactose + Sucrose in the cytosol. Raffinose galactohydrolase (EC 3.2.1.22), no gene assigned.
- H2O + Tryptophanyl-beta-D-glucuronide -> D-Glucuronate + H+ + L-Tryptophan in the cytosol. Beta-glucuronidase (tryptophanyl), no gene assigned.
- L-Tryptophan + UDP-D-glucuronate <-> UDP + Tryptophanyl-beta-D-glucuronide in the cytosol. Glucuronosyltransferase (tryptophanyl), no gene assigned.

Subsystem: Galactose metabolism